Nonribosomal peptide structures - Profundibacter amoris
KEGG pathway pamo01054
Organism: Profundibacter amoris (Prokaryotes > Bacteria > Alphaproteobacteria > Profundibacter)
Genes are placed on KEGG's reference pathway by orthology. The organism may not use every step.
Only part of this genome's gene assignments is listed here.
Class: Metabolism > Metabolism of terpenoids and polyketides

## Genes
* BAR1_03765: aspartate/glutamate racemase family protein [K01779; EC 5.1.1.13]
